Protein modification > methylation > glutamate O-carboxy-methyltransferase
Malus domestica, MapMan bin assignment (PLAZA 5.0)

Identifier: 18.10.1
Parent bin: Protein modification > methylation

Genes assigned to this bin (1):
- MD05G1209400
